Gut microbiome atlas model msp_0880: Aminobenzoate degradation
Organism: unclassified Muribaculaceae (metagenomic species pangenome msp_0880)
3 reactions.
The model file names no subsystems; reactions are grouped by the subsystem or pathway that their identifiers have in BiGG, VMH, KEGG or MetaCyc, so a group may be only a fragment of its pathway.

1. 4-Hydroxybenzoate carboxy-lyase (rxn00921), EC 4.1.1.61
   H+ + 4-Hydroxybenzoate => CO2 + Phenol  (cytosol)

2. NADPH:p-benzoquinone oxidoreductase (rxn03558), EC 1.6.5.6, 1.6.5.2
   NADPH + H+ + Chinone => NADP + Quinol  (cytosol)

3. Nitrile aminohydrolase (rxn03870), EC 3.5.5.1
   2 H2O + Cyanobenzene <=> NH3 + Benzoate  (cytosol)